Alginate biosynthesis in Parashewanella spongiae

Class: Glycan biosynthesis. Proteins placed by automatic annotation (unreviewed entries).

Other members. Genes: D5R81_13695 (A0A3A6T8L5), D5R81_13710 (A0A3A6TGL1), D5R81_13700 (A0A3A6THI3), D5R81_13705 (A0A3A6TSL9)
